phaeogem Ectocarpus subulatus: phospholipid remodeling (phosphatidylcholine, yeast)
Organism: Ectocarpus subulatus
3 reactions and 36 genes.

- a phosphatidylcholine + a 1,2-diacyl-sn-glycerol → a triacyl-sn-glycerol + a 2-lysophosphatidylcholine in the cytosol. RXN-1641, encoded by (EsuBft292_12 and EsuBft292_11) or (EsuBft256_3) or (EsuBft292_11) or (EsuBft292_12) or (EsuBft662_9).
- 1,2-dipalmitoyl-sn-glycero-3-phosphocholine + H2O → 1-palmitoyl-sn-glycero-3-phosphocholine + palmitate + H+ in the cytosol. phospholipase A2, encoded by (EsuBft998_4) or (EsuBft545_5) or (EsuBft2102_3) or (EsuBft3616_2 and EsuBft67_32 and EsuBft3390_3 and EsuBft2812_2 and EsuBft3616_3) or (EsuBft878_13) or (EsuBft467_11) or (EsuBft398_10) or (EsuBft404_12) or (EsuBft1050_8) or (EsuBft694_7) or (EsuBft1980_3) or (EsuBft1744_5 and EsuBft1744_4) or (EsuBft558_6) or (EsuBft30_23) or (EsuBft1394_7 and EsuBft1394_6) or (EsuBft2102_5) or (EsuBft1194_3) or (EsuBft2102_4).
- palmitoyl-CoA + 1-palmitoyl-sn-glycero-3-phosphocholine ⇌ 1,2-dipalmitoyl-sn-glycero-3-phosphocholine + CoA in the cytosol. RXN-15066, encoded by (EsuBft2451_5) or (EsuBft1109_3) or (EsuBft532_7) or (EsuBft1348_7) or (EsuBft752_2) or (EsuBft79_14) or (EsuBft533_5 and EsuBft525_22).